Pathway: Caprolactam degradation - Janibacter alittae
KEGG pathway jai00930
Organism: Janibacter alittae (Prokaryotes > Bacteria > Actinomycetota > Janibacter)
Derived from the reference map by orthology, which does not show that the pathway is active here.
Only part of this genome's gene assignments is listed here.
Class: Metabolism > Xenobiotics biodegradation and metabolism

## Reactions
- 5-Carboxy-2-pentenoyl-CoA => (3S)-3-Hydroxyadipyl-CoA. 5-Carboxy-2-pentenoyl-CoA + H2O <=> (3S)-3-Hydroxyadipyl-CoA (R06942, EC 4.2.1.17). Catalysed by enoyl-CoA hydratase: V1351_04485.
